# Phenylalanine metabolism - Atribacter laminatus
KEGG pathway alam00360
Organism: Atribacter laminatus (Prokaryotes > Bacteria > Atribacterota > Atribacter)
The steps and any description are KEGG's general ones. This genome's genes are matched to them by orthology.
Class: Metabolism > Amino acid metabolism

[Reactions]
  2-Hydroxy-2,4-pentadienoate => 4-Hydroxy-2-oxopentanoate. 2-Hydroxy-2,4-pentadienoate + H2O <=> 4-Hydroxy-2-oxopentanoate (R02601, EC 4.2.1.80). Catalysed by 2-keto-4-pentenoate hydratase: xylJ (RT761_00699).
  4-Hydroxy-2-oxopentanoate => Acetaldehyde. Acetaldehyde + Pyruvate <=> 4-Hydroxy-2-oxopentanoate (R00750, EC 4.1.3.39). Catalysed by 4-hydroxy 2-oxovalerate aldolase: RT761_00697.
  Acetaldehyde <=> Acetyl-CoA. Acetaldehyde + CoA + NAD+ <=> Acetyl-CoA + NADH + H+ (R00228, EC 1.2.1.10). Catalysed by acetaldehyde dehydrogenase: mhpF (RT761_00698).
  Phenylacetic acid => Phenylacetyl-CoA. ATP + Phenylacetic acid + CoA <=> AMP + Diphosphate + Phenylacetyl-CoA (R02539, EC 6.2.1.30). Catalysed by phenylacetate-CoA ligase: RT761_00341.
  Phenylpyruvate <=> L-Phenylalanine. L-Phenylalanine + 2-Oxoglutarate <=> Phenylpyruvate + L-Glutamate (R00694, EC 2.6.1.1, 2.6.1.9). Catalysed by aspartate aminotransferase: RT761_00878, aspC (RT761_01324); histidinol-phosphate aminotransferase: hisC (RT761_02773).
  2-Phenylacetamide => Phenylacetic acid. 2-Phenylacetamide + H2O <=> Phenylacetic acid + Ammonia (R02540, EC 3.5.1.4). Catalysed by amidase: RT761_01720.
